Organism: Hyphopichia burtonii NRRL Y-1933. Proteins placed by automatic annotation (unreviewed entries).

Sub-pathway: phosphatidylglycerol from CDP-diacylglycerol
Step 1 of 2: CDP-diacylglycerol--glycerol-3-phosphate 1-phosphatidyltransferase (EC 2.7.8.5). Genes: HYPBUDRAFT_107190 (A0A1E4RKD6)
  a CDP-1,2-diacyl-sn-glycerol + sn-glycerol 3-phosphate = a 1,2-diacyl-sn-glycero-3-phospho-(1'-sn-glycero-3'-phosphate) + CMP + H(+) [RHEA:12593]

Pathway: phosphatidylglycerol biosynthesis (phospholipid metabolism) in Hyphopichia burtonii NRRL Y-1933.
